Glycolysis/gluconeogenesis in Candidatus Nitrososphaera gargensis Ga9 2
Subsystem of AGORA2 Candidatus Nitrososphaera gargensis Ga9 2, a genome-scale metabolic model of Candidatus Nitrososphaera gargensis Ga9 2, version 2.01. It holds 17 reactions and 27 genes.

reaction | equation | compartment | EC | gene rule | PMID
ACCOAL2: Acetate:CoA ligase (ADP-forming) | Acetate + ATP + CoA => Acetyl-CoA + ADP + phosphate | cytosol | 6.2.1.13 | g.238840.CDS.1820 | -
ACS: Acetyl Coenzyme A Synthetase | Acetate + ATP + CoA => Acetyl-CoA + AMP + Diphosphate | cytosol | 6.2.1.1 | g.238840.CDS.2476 or g.238840.CDS.3172 | -
ALCD2x: alcohol dehydrogenase (ethanol) | Ethanol + NAD+ <=> Acetaldehyde + H+ + NADH | cytosol | 1.1.1.1, 1.1.1.71 | (g.238840.CDS.75 or g.238840.CDS.2447 or g.238840.CDS.3065 or g.238840.CDS.788 or g.238840.CDS.2323 or g.238840.CDS.2464 or g.238840.CDS.2280) or (g.238840.CDS.75 or g.238840.CDS.3065 or g.238840.CDS.2447 or g.238840.CDS.788 or g.238840.CDS.2464 or g.238840.CDS.2323 or g.238840.CDS.2280) | -
ENO: Enolase | D-Glycerate 2-phosphate <=> H2O + Phosphoenolpyruvate | cytosol | 4.2.1.11 | g.238840.CDS.1248 | -
FBP: Fructose-Bisphosphatase | D-Fructose 1,6-bisphosphate + H2O => D-Fructose 6-phosphate + phosphate | cytosol | 3.1.3.11 | g.238840.CDS.924 | -
PGI: Glucose-6-Phosphate Isomerase | D-Glucose 6-phosphate <=> D-Fructose 6-phosphate | cytosol | 5.3.1.9 | - | -
PDHc: pyruvate dehydrogenase (dihydrolipoamide dehydrogenase) | dihydrolipoamide + NAD+ => H+ + lipoamide + NADH | cytosol | 1.8.1.4 | g.238840.CDS.2774 or g.238840.CDS.2288 | -
PEPCK: Phosphoenolpyruvate Carboxykinase (GTP) | GTP + Oxaloacetate => CO2 + GDP + Phosphoenolpyruvate | cytosol | 4.1.1.32 | g.238840.CDS.1918 | -
PGM: Phosphoglycerate Mutase | D-Glycerate 2-phosphate <=> 3-Phospho-D-glycerate | cytosol | 5.4.2.1, 5.4.2.11, 5.4.2.12 | g.238840.CDS.1801 | -
PGK: Phosphoglycerate Kinase | 3-Phospho-D-glycerate + ATP <=> 3-Phospho-D-glyceroyl phosphate + ADP | cytosol | 2.7.2.3 | g.238840.CDS.1602 | -
ACYP: Acylphosphatase | 3-Phospho-D-glyceroyl phosphate + H2O => 3-Phospho-D-glycerate + H+ + phosphate | cytosol | 3.6.1.7 | g.238840.CDS.3117 or g.238840.CDS.575 | -
DPGM: Diphosphoglyceromutase | 3-Phospho-D-glyceroyl phosphate <=> 2,3-bisphosphonato-D-glycerate(5-) + H+ | cytosol | 5.4.2.4 | g.238840.CDS.834 or g.238840.CDS.2390 or g.238840.CDS.1461 | -
GAPD: Glyceraldehyde-3-Phosphate Dehydrogenase | Glyceraldehyde 3-phosphate + NAD+ + phosphate <=> 3-Phospho-D-glyceroyl phosphate + H+ + NADH | cytosol | 1.2.1.12, 1.2.1.59 | g.238840.CDS.1152 | -
GAPD_NADP: D-Glyceraldehyde-3-phosphate:NADP+ oxidoreductase(phosphorylating) | Glyceraldehyde 3-phosphate + NADP+ + phosphate <=> 3-Phospho-D-glyceroyl phosphate + H+ + NADPH | cytosol | 1.2.1.13, 1.2.1.59 | g.238840.CDS.1152 or g.238840.CDS.2394 | -
PGMT2: phosphoglucomutase | beta D-Glucose 1-phosphate <=> beta-D-glucose 6-phosphate | cytosol | 5.4.2.2 | g.238840.CDS.212 or g.238840.CDS.212 | -
PPDK: Pyruvate,phosphate dikinase. | ATP + phosphate + Pyruvate => AMP + H+ + Phosphoenolpyruvate + Diphosphate | cytosol | 2.7.9.1 | g.238840.CDS.858 | -
TPI: Triose-Phosphate Isomerase | Dihydroxyacetone phosphate <=> Glyceraldehyde 3-phosphate | cytosol | 5.3.1.1 | g.238840.CDS.594 | -

Genes: g.238840.CDS.1820, g.238840.CDS.2476, g.238840.CDS.3172, g.238840.CDS.3117, g.238840.CDS.575, g.238840.CDS.75, g.238840.CDS.2447, g.238840.CDS.3065, g.238840.CDS.788, g.238840.CDS.2323, g.238840.CDS.2464, g.238840.CDS.2280, g.238840.CDS.834, g.238840.CDS.2390, g.238840.CDS.1461, g.238840.CDS.1248, g.238840.CDS.924, g.238840.CDS.1152, g.238840.CDS.2394, g.238840.CDS.2774, g.238840.CDS.2288, g.238840.CDS.1918, g.238840.CDS.1602, g.238840.CDS.1801, g.238840.CDS.212, g.238840.CDS.858, g.238840.CDS.594